MapMan bin: Redox homeostasis > ascorbate-based redox regulation > ascorbate peroxidase (APX)
Species: Avicennia marina
Database: MapMan bin assignment (PLAZA 5.0)
Identifier: 10.5.1
Parent bin: Redox homeostasis > ascorbate-based redox regulation

Genes assigned to this bin (11):
- MSTRG.12616
- MSTRG.1434
- MSTRG.16900
- MSTRG.17856
- MSTRG.18627
- MSTRG.21156
- MSTRG.22405
- MSTRG.24094
- MSTRG.24988
- MSTRG.25375
- MSTRG.3607
